# Cysteine and methionine metabolism - Flavobacterium flavipigmentatum
KEGG pathway ffv00270
Organism: Flavobacterium flavipigmentatum (Prokaryotes > Bacteria > Bacteroidota > Flavobacterium)
Projected from a reference pathway through KEGG orthologs, so not all of it need apply to this organism.
Class: Metabolism > Amino acid metabolism

Cysteine and methionine are sulfur-containing amino acids. Cysteine is synthesized from serine through different pathways in different organism groups. In bacteria and plants, cysteine is converted from serine (via acetylserine) by transfer of hydrogen sulfide. In animals, methionine-derived homocysteine is used as sulfur source and its condensation product with serine (cystathionine) is converted to cysteine. Cysteine is metabolized to pyruvate in multiple routes. Methionine is an essential amino acid, which animals cannot synthesize. In bacteria and plants, methionine is synthesized from aspartate. S-Adenosylmethionine (SAM), synthesized from methionine and ATP, is a methyl group donor in many important transfer reactions including DNA methylation for regulation of gene expression. SAM may also be used to regenerate methionine in the methionine salvage pathway.

## Methionine degradation (module M00035, complete in this genome)
(1) L-Methionine => S-Adenosyl-L-methionine. Orthophosphate + Diphosphate + S-Adenosyl-L-methionine <=> ATP + L-Methionine + H2O (R00177, EC 2.5.1.6). Catalysed by S-adenosylmethionine synthetase: metK (LNP22_07265).
(2) S-Adenosyl-L-methionine => S-Adenosyl-L-homocysteine. S-Adenosyl-L-methionine + DNA cytosine <=> S-Adenosyl-L-homocysteine + 5-Methylcytosine in DNA (R04858, EC 2.1.1.37). Catalysed by DNA (cytosine-5)-methyltransferase 1: LNP22_03535, LNP22_03580, dcm (LNP22_06585), dcm (LNP22_06635).
(3) S-Adenosyl-L-homocysteine => L-Homocysteine. S-Adenosyl-L-homocysteine + H2O <=> Adenosine + L-Homocysteine (R00192, EC 3.13.2.1). Catalysed by adenosylhomocysteinase: ahcY (LNP22_07685).
(4) L-Serine + L-Homocysteine => L-Cystathionine. L-Serine + L-Homocysteine <=> L-Cystathionine + H2O (R01290, EC 4.2.1.22). Catalysed by cystathionine beta-synthase: LNP22_09515, LNP22_11975.

## Methionine biosynthesis, aspartate => homoserine => methionine (module M00017, partly present)
(1) L-Aspartate => 4-Phospho-L-aspartate. ATP + L-Aspartate <=> ADP + 4-Phospho-L-aspartate (R00480, EC 2.7.2.4). Catalysed by aspartate kinase: LNP22_03190; bifunctional aspartokinase / homoserine dehydrogenase 1: thrA (LNP22_07290), thrA (LNP22_12120).
(2) 4-Phospho-L-aspartate => L-Aspartate 4-semialdehyde. L-Aspartate 4-semialdehyde + Orthophosphate + NADP+ <=> 4-Phospho-L-aspartate + NADPH + H+ (R02291, EC 1.2.1.11). Catalysed by aspartate-semialdehyde dehydrogenase: LNP22_06525.
(3) L-Aspartate 4-semialdehyde <=> L-Homoserine. L-Homoserine + NAD+ <=> L-Aspartate 4-semialdehyde + NADH + H+ (R01773, EC 1.1.1.3). Catalysed by bifunctional aspartokinase / homoserine dehydrogenase 1: thrA. Alternatively: L-Homoserine + NADP+ <=> L-Aspartate 4-semialdehyde + NADPH + H+ (R01775, EC 1.1.1.3). Catalysed by bifunctional aspartokinase / homoserine dehydrogenase 1: thrA.
(4) L-Homoserine <=> O-Succinyl-L-homoserine. Reaction R01777. No gene is listed for this step.
(5) O-Succinyl-L-homoserine => L-Cystathionine. Reaction R03260. No gene is listed for this step.
(6) From the product of step 3: L-Homoserine => O-Phospho-L-homoserine. ATP + L-Homoserine <=> ADP + O-Phospho-L-homoserine (R01771, EC 2.7.1.39). Catalysed by homoserine kinase: LNP22_12115.
(7) O-Phospho-L-homoserine => L-Cystathionine. Reaction R13363. No gene is listed for this step.
(8) L-Cystathionine => L-Homocysteine. L-Cystathionine + H2O <=> L-Homocysteine + Ammonia + Pyruvate (R01286, EC 4.4.1.13). Catalysed by cysteine-S-conjugate beta-lyase: LNP22_03955.
(9) L-Homocysteine => L-Methionine. 5-Methyltetrahydrofolate + L-Homocysteine <=> Tetrahydrofolate + L-Methionine (R00946, EC 2.1.1.13). Catalysed by 5-methyltetrahydrofolate--homocysteine methyltransferase: metH (LNP22_07370). Alternatively: 5-Methyltetrahydropteroyltri-L-glutamate + L-Homocysteine <=> Tetrahydropteroyltri-L-glutamate + L-Methionine (R04405, EC 2.1.1.14). Catalysed by 5-methyltetrahydropteroyltriglutamate--homocysteine methyltransferase: metE (LNP22_07505), LNP22_12980.

## Further reactions
* L-Serine <=> O-Acetyl-L-serine. L-Serine + Acetyl-CoA <=> O-Acetyl-L-serine + CoA (R00586, EC 2.3.1.30). Catalysed by serine O-acetyltransferase: LNP22_11740.
* L-Methionine => Methanethiol. L-Methionine + H2O <=> Methanethiol + Ammonia + 2-Oxobutanoate (R00654, EC 4.4.1.11). Catalysed by methionine-gamma-lyase: LNP22_10090.
* Methanethiol => L-Methionine. O-Acetyl-L-homoserine + Methanethiol <=> L-Methionine + Acetate (R00651, EC 2.5.1.49). Catalysed by O-acetylhomoserine (thiol)-lyase: LNP22_07275.
* O-Acetyl-L-homoserine => L-Homocysteine. O-Acetyl-L-homoserine + Hydrogen sulfide <=> L-Homocysteine + Acetate (R01287, EC 2.5.1.49). Catalysed by O-acetylhomoserine (thiol)-lyase: LNP22_07275.
* O-Acetyl-L-homoserine => L-Homocysteine. O-Acetyl-L-homoserine + Thiosulfate + Thioredoxin + H+ <=> L-Homocysteine + Sulfite + Thioredoxin disulfide + Acetate (R02026). Catalysed by O-acetylhomoserine (thiol)-lyase: LNP22_07275.
* 2-Oxobutanoate <=> (S)-2-Aminobutanoate. (S)-2-Aminobutanoate + 2-Oxoglutarate <=> 2-Oxobutanoate + L-Glutamate (R10991, EC 2.6.1.42). Catalysed by branched-chain amino acid aminotransferase: LNP22_01225, LNP22_17250.
* O-Succinyl-L-homoserine => L-Homocysteine. O-Succinyl-L-homoserine + Hydrogen sulfide <=> L-Homocysteine + Succinate (R01288, EC 2.5.1.-). Catalysed by O-succinylhomoserine sulfhydrylase: LNP22_07300.
* L-Cysteine <=> Pyruvate. L-Cysteine + H2O <=> Hydrogen sulfide + Pyruvate + Ammonia (R00782, EC 4.4.1.13). Catalysed by cysteine-S-conjugate beta-lyase: LNP22_03955.
* 3-Sulfino-L-alanine => 3-Sulfinylpyruvate. 3-Sulfino-L-alanine + 2-Oxoglutarate <=> 3-Sulfinylpyruvate + L-Glutamate (R02619, EC 2.6.1.1). Catalysed by aspartate aminotransferase: LNP22_08465, LNP22_10655.
* Mercaptopyruvate => Pyruvate. Mercaptopyruvate + Thioredoxin <=> Hydrogen sulfide + Pyruvate + Thioredoxin disulfide (R03105, EC 2.8.1.2). Catalysed by thiosulfate/3-mercaptopyruvate sulfurtransferase: LNP22_15465.
* L-Cysteine <=> Mercaptopyruvate. L-Cysteine + 2-Oxoglutarate <=> Mercaptopyruvate + Glutamate (R00896, EC 2.6.1.1). Catalysed by aspartate aminotransferase: LNP22_08465, LNP22_10655.
* L-Cysteate <=> 3-Sulfopyruvate. L-Cysteate + 2-Oxoglutarate <=> 3-Sulfopyruvate + L-Glutamate (R02433, EC 2.6.1.1). Catalysed by aspartate aminotransferase: LNP22_08465, LNP22_10655.
* L-Cystine => Thiocysteine. L-Cystine + H2O <=> Pyruvate + Ammonia + Thiocysteine (R02408, EC 4.4.1.13). Catalysed by cysteine-S-conjugate beta-lyase: LNP22_03955.
* L-Serine => Dehydroalanine. L-Serine <=> Dehydroalanine + H2O (R00590, EC 4.3.1.17). Catalysed by L-serine dehydratase: LNP22_16985.
* O-Phospho-L-serine <=> 3-Phosphonooxypyruvate. O-Phospho-L-serine + 2-Oxoglutarate <=> 3-Phosphonooxypyruvate + L-Glutamate (R04173, EC 2.6.1.52). Catalysed by phosphoserine aminotransferase: serC (LNP22_11575).
* 3-Phosphonooxypyruvate <=> 3-Phospho-D-glycerate. 3-Phospho-D-glycerate + NAD+ <=> 3-Phosphonooxypyruvate + NADH + H+ (R01513, EC 1.1.1.95). Catalysed by D-3-phosphoglycerate dehydrogenase / 2-oxoglutarate reductase: LNP22_04535, LNP22_11570.
* O-Acetyl-L-serine => S-Sulfo-L-cysteine. O-Acetyl-L-serine + Thiosulfate <=> S-Sulfo-L-cysteine + Acetate (R03132, EC 2.5.1.144). Catalysed by S-sulfo-L-cysteine synthase (O-acetyl-L-serine-dependent): cysM (LNP22_11735).
* L-Methionine S-oxide => L-Methionine. L-Methionine + Thioredoxin disulfide + H2O <=> L-Methionine S-oxide + Thioredoxin (R02025, EC 1.8.4.14). Catalysed by L-methionine (R)-S-oxide reductase: LNP22_07065.
* (2R)-3-Sulfolactate <=> 3-Sulfopyruvate. (2R)-3-Sulfolactate + NAD+ <=> 3-Sulfopyruvate + NADH + H+ (R07136, EC 1.1.1.37). Catalysed by malate dehydrogenase: mdh (LNP22_10620).

## Modules complete in this genome
* Methionine degradation (M00035)
